A KEGG organism pathway
Organism: Methylosinus trichosporium (Prokaryotes > Bacteria > Alphaproteobacteria > Methylosinus)
Genes are placed on KEGG's reference pathway by orthology. The organism may not use every step.

## Genes
  mfd (CQW49_16665): transcription-repair coupling factor [K03723; EC 5.6.2.4]
  CQW49_20630: excinuclease ABC subunit UvrA [K03701]
  CQW49_16775: excinuclease ABC subunit UvrB [K03702]
  CQW49_03690: excinuclease ABC subunit UvrC [K03703]
  CQW49_22400: ATP-dependent DNA helicase [K03657; EC 5.6.2.4]
  CQW49_17000: ATP-dependent DNA helicase [K03657; EC 5.6.2.4]
  CQW49_03155: DNA polymerase I [K02335; EC 2.7.7.7]
  CQW49_01055: NAD-dependent DNA ligase LigA [K01972; EC 6.5.1.2]

This pathway is Nucleotide excision repair - Methylosinus trichosporium.
KEGG pathway mtw03420
Class: Genetic Information Processing > Replication and repair

Nucleotide excision repair (NER) is a mechanism to recognize and repair bulky DNA damage caused by compounds, environmental carcinogens, and exposure to UV-light. In humans hereditary defects in the NER pathway are linked to at least three diseases: xeroderma pigmentosum (XP), Cockayne syndrome (CS), and trichothiodystrophy (TTD). The repair of damaged DNA involves at least 30 polypeptides within two different sub-pathways of NER known as transcription-coupled repair (TCR-NER) and global genome repair (GGR-NER). TCR refers to the expedited repair of lesions located in the actively transcribed strand of genes by RNA polymerase II (RNAP II). In GGR-NER the first step of damage recognition involves XPC-hHR23B complex together with XPE complex (in prokaryotes, uvrAB complex). The following steps of GGR-NER and TCR-NER are similar.
